Organism: Spirodela polyrhiza
Source: MapMan bin assignment (PLAZA 5.0)

Peptidase (1):
Spipo21G0029200

Peptidase (2):
Spipo22G0026200, Spipo2G0072500

MapMan bin: Protein homeostasis > proteolysis > metallopeptidase activities > M16 families
Identifier: 19.4.5.4
Parent bin: Protein homeostasis > proteolysis > metallopeptidase activities
Child terms with annotated genes: Protein homeostasis > proteolysis > metallopeptidase activities > M16 families > peptidase (PQQL-like) (1); Protein homeostasis > proteolysis > metallopeptidase activities > M16 families > peptidase (Nardilysin-like) (2)
